Peptidoglycan biosynthesis in Microbacterium hatanonis

Class: Cell wall biogenesis. Proteins placed by automatic annotation (unreviewed entries).

Member: D-alanine--D-alanine ligase (EC 6.3.2.4). Genes: ddl (FVP77_07805, A0A5C8I5G0)
  2 D-alanine + ATP = D-alanyl-D-alanine + ADP + phosphate + H(+) [RHEA:11224]
Member: UDP-N-acetylmuramate dehydrogenase (EC 1.3.1.98). Genes: murB (FVP77_00895, A0A5C8HZP8)
  UDP-N-acetyl-alpha-D-muramate + NADP(+) = UDP-N-acetyl-3-O-(1-carboxyvinyl)-alpha-D-glucosamine + NADPH + H(+) [RHEA:12248]
Member: glutamate racemase (EC 5.1.1.3). Genes: murI (FVP77_08260, A0A5C8I589)
  L-glutamate = D-glutamate [RHEA:12813]
Member: UDP-N-acetylmuramoyl-L-alanine--D-glutamate ligase (EC 6.3.2.9). Genes: murD (FVP77_04420, A0A5C8I3N2)
  UDP-N-acetyl-alpha-D-muramoyl-L-alanine + D-glutamate + ATP = UDP-N-acetyl-alpha-D-muramoyl-L-alanyl-D-glutamate + ADP + phosphate + H(+) [RHEA:16429]
Member: UDP-N-acetylglucosamine 1-carboxyvinyltransferase (EC 2.5.1.7). Genes: murA (FVP77_07820, A0A5C8I3U0)
  phosphoenolpyruvate + UDP-N-acetyl-alpha-D-glucosamine = UDP-N-acetyl-3-O-(1-carboxyvinyl)-alpha-D-glucosamine + phosphate [RHEA:18681]
Member: UDP-N-acetylmuramate--L-alanine ligase (EC 6.3.2.8). Genes: murC (FVP77_04440, A0A5C8I4D0)
  UDP-N-acetyl-alpha-D-muramate + L-alanine + ATP = UDP-N-acetyl-alpha-D-muramoyl-L-alanine + ADP + phosphate + H(+) [RHEA:23372]
Member: UDP-N-acetylmuramoyl-tripeptide--D-alanyl-D-alanine ligase (EC 6.3.2.10). Genes: murF (FVP77_04410, A0A5C8I0R7)
  D-alanyl-D-alanine + UDP-N-acetyl-alpha-D-muramoyl-L-alanyl-gamma-D-glutamyl-meso-2,6-diaminopimelate + ATP = UDP-N-acetyl-alpha-D-muramoyl-L-alanyl-gamma-D-glutamyl-meso-2,6-diaminopimeloyl-D-alanyl-D-alanine + ADP + phosphate + H(+) [RHEA:28374]
Member: phospho-N-acetylmuramoyl-pentapeptide-transferase (EC 2.7.8.13). Genes: mraY (FVP77_04415, A0A5C8I2Z5)
  UDP-N-acetyl-alpha-D-muramoyl-L-alanyl-gamma-D-glutamyl-meso-2,6-diaminopimeloyl-D-alanyl-D-alanine + di-trans,octa-cis-undecaprenyl phosphate = di-trans,octa-cis-undecaprenyl diphospho-N-acetyl-alpha-D-muramoyl-L-alanyl-D-glutamyl-meso-2,6-diaminopimeloyl-D-alanyl-D-alanine + UMP [RHEA:28386]
Member: undecaprenyldiphospho-muramoylpentapeptide beta-N-acetylglucosaminyltransferase (EC 2.4.1.227). Genes: murG (FVP77_04430, A0A5C8I3C1)
  di-trans,octa-cis-undecaprenyl diphospho-N-acetyl-alpha-D-muramoyl-L-alanyl-D-glutamyl-meso-2,6-diaminopimeloyl-D-alanyl-D-alanine + UDP-N-acetyl-alpha-D-glucosamine = di-trans,octa-cis-undecaprenyl diphospho-[N-acetyl-alpha-D-glucosaminyl-(1->4)]-N-acetyl-alpha-D-muramoyl-L-alanyl-D-glutamyl-meso-2,6-diaminopimeloyl-D-alanyl-D-alanine + UDP + H(+) [RHEA:31227]
Other members. Genes: FVP77_04245 (A0A5C8I124), FVP77_09995 (A0A5C8I638), murE (FVP77_03350, A0A5C8I770)
